Reactions with no subsystem in Aspergillus niger (part 2 of 17)
Subsystem of Ani_draft (panAsp-GEM), a genome-scale metabolic model of Aspergillus niger. It holds 1499 reactions and 1078 genes.

103. Cysteine synthase (cysB) (O-acetylserine sulfhydrylase), EC 2.5.1.47
   O-Acetyl-L-serine + Hydrogen sulfide <=> Acetate + L-Cysteine  (cytoplasm)
   Genes: 1086391;1151380;1173685;181861;1067043;1134414 or 1115642;1115641;1149186;1181329;1156198;1068869;1170192;1068235;1100037;1100036;1202062;1080897;1080928;1161739;1131033;1202064;1141773;184767 or 1065315;1092368;1219268;1137488;1186482;1124922;1124923;1092555;193596;1109291;1109293;1176863;1166626;1092267;1109292;1159430;1124924;1153413;1060235;1219272;1068472 or 1175543;1122800;1122801;1107163;1122799;1158720;1107164;1185458;1165654;1136201;1152460;1023202;207249;1061489;1088854;1077872;1073237;1090266;1088440;1107162

104. Cystathionine gamma-synthase, EC 2.5.1.48
   L-Cysteine + O-Acetyl-L-homoserine <=> Acetate + L-Cystathionine  (cytoplasm)
   Genes: 1154988;1112912;1095295;1225716;1069407;1128561;1128560;1070039;1066769;1156973;1102200;1171840;1117809;1117808;1102199;1082767;1067409;1084166;171480;1206389;1150162;1182617;1132603;1162928;1112913;1160611;1069347;1095124;1225708;1117810;1102201;1068868;1082529;1112911;1128559;1139781;1225700;1168322;1206392;1188267;1179211;1037591;1147620;1147619;1095216

105. O-acetylhomoserine (thiol)-lyase, EC 2.5.1.49
   Methanethiol + O-Acetyl-L-homoserine <=> Acetate + L-Methionine  (cytoplasm)
   Genes: 1161640;1181225;1115414;1115415;1115416;1149106;54281;1099811;1099809;1099810;1170083;1156125;1080063;1079940;1080599;1075458;1069839;1071901;1141648;1130928

106. Methionine synthase, EC 2.1.1.13
   L-Homocysteine + 5-Methyltetrahydrofolate <=> L-Methionine + Tetrahydrofolate  (cytoplasm)
   Genes: 1167240;1159877;1126267;203669;1187120;1031835;1126268;1126269;1177675;1110625;1146683;1138284;1146684;1110627;1110626;1061158;1094217;1094716;1065476;1093820;1064839;1153989;1031836;1031839

107. S-adenosylmethionine synthetase, EC 2.5.1.6
   ATP + Water + L-Methionine => Orthophosphate + Pyrophosphate + S-Adenosyl-L-methionine  (cytoplasm)
   Genes: 1023171;1175535;1185450;1107148;1122785;1165647;1089720;175387;1062800;1136193 and 1179971;1097946;1098712;1113829;1140509;1113828;1113830;1168933;1148201;1148202;208283;1129474;1129475;1129476;1188922;1160943;1040863;1097821;1155381;1064815;1075490;1069575;1040866

108. S-adenosylmethionine decarboxylase, EC 4.1.1.50
   Vacuolar protons + S-Adenosyl-L-methionine => Carbon dioxide + S-Adenosylmethioninamine  (cytoplasm)
   Genes: 1065151;1099734;1099732;1099733;1001468;1080058;1079811;1060154;1149079;1156101;1181175;1115338;1115340;1115339;1170026;1161591;1130872;1141605;1080592;1059302;54311

109. Spermidine synthase, EC 2.5.1.16
   S-Adenosylmethioninamine + Putrescine => Vacuolar protons + Spermidine + 5'-S-methyl-5'-thioadenosine  (cytoplasm)
   Genes: 1228200;1140796;1180272;1189175;1161044;1114090;1114089;1114088;1042170;1129741;1129740;1129742;1155492;1148429;1148428;207954;1042167;1097910;1060817;1098592;1098962;1075072;1071983;1169168

110. Calcium-transporting ATPase, EC 3.6.3.8
   ATP [cytoplasm] + Vacuolar protons [cytoplasm] + Water [cytoplasm] + Calcium cation [extracellular] => ADP [cytoplasm] + Proton [extracellular] + Orthophosphate [cytoplasm] + Calcium cation [cytoplasm] + Calcium cation [cytoplasm]
   Genes: 1165594;1175461;1185396;1215544;1107019;1088992;1122656;1068303;1158676;207175;1088944;1075524;1122654;1088841;1152403;1107017;1107018;1122655;1215548;1068768;1122652;1107015;1158675;1215534;1090131;207173;1152402;1063948;1107014;1175460;1185395;1088783;1122651;1061642;1215530;1122653;1107016;1089821;1215538;1060030;1145208;1136119 or 1136552;1185754;1175909;1152707;1216720;1090294;1068717;1152708;1158919;1107775;1123413;1090286;1216724;1090330;1061818;138839;1063665;1107776;1123415;1123414;1107777;1145512;1123412;1107774;1059648;1090352;1107772;1107773;1024656;1065297;1090337;1123411;1123410;1090379;1145511;1145510;1060346;214891;1024660;1145513;1165937 or 1188948;1155394;1180000;1160955;38450;1227650;1140538;1227658;1227654;1098337;1129504;1129505;1129503;1098955;1098993;1074858;1072800;1065143;1113858;1113857;1113859;1148221;1148220;1148222;1168957 or 1157462;1073682;1073027;1172791;1183293;1208799;1150845;1119296;1119297;1133535;1085169;1103678;1103680;1103679;1085795;1163588;1085479;54015;1119295;1143399;1143398;1073015 or 1090533;1068078;1217550;1152944;1217555;1068658;1091036;214148;1217557;1091012;1060814;1108314;1123952;1108315;1123953;1176206;1185985;1166158;1217546;1136843;1108313;1123951;1159092;1145724;1145723 or 1122208;1088633;1135857;1106571;1152229;1158519;1068676;1214869;1214871;1175188;1088635;1106573;1122210;1185160;1061749;1122209;1088954;55567;1062694;1106572;1151909;1090257;1074977;1174703;1088874;1089843;172917;1075584;1135390;1075795;1165367

111. Glutathione peroxidase, EC 1.11.1.9
   4 Vacuolar protons + Oxygen + Oxidized glutathione => Hydrogen peroxide + 2 Glutathione  (cytoplasm)
   Genes: 1022301;1122449;1122451;1122450;1106814;1185293;1106813;1106812;1165499;52326;1145110;1175346;1145111;1152323;1136010;1088627;1089072;1090036;1074127;1077843;1065890;1158604

112. Formaldehyde dehydrogenase (glutathione), EC 1.2.1.1
   Formaldehyde + NAD+ + Glutathione <=> S-Formylglutathione + NADH  (cytoplasm)
   Genes: 1165971;1136602;1185790;1158949;1175963;1145531;1024820;1152756;1060306;1090937;1090461;1090804;1060956;1067808;1024821;1024824;1107858;1107859;1107860;1123498;1123499;1123500;1164995;1184772;1019559;173994;1144646;1135400;1174715;214897

113. S-formylglutathione hydrolase
   S-Formylglutathione + Water => Formate + Glutathione  (cytoplasm)
   Genes: 1164524;1134850;1016823;53315;1174141;1144177;1184278

114. DBP synthase, EC 4.1.99.12
   D-Ribulose 5-phosphate <=> Formate + 2-hydroxy-3-oxobutyl phosphate  (cytoplasm)
   Genes: 1098119;1130059;1180554;1228883;207743;1189371;1161165;1098981;1130057;1130058;1099070;1155672;1141073;1169361;1063432;1060919;1070950;1114408;1114407;1114406;1228885

115. Lumazine synthase, EC 2.5.1.78
   2-hydroxy-3-oxobutyl phosphate + 5-amino-6-(D-ribitylamino)uracil => 2 Water + Orthophosphate + 6,7-dimethyl-8-(1-D-ribityl)lumazine  (cytoplasm)
   Genes: 1168757;1188729;1039852;1148027;1148028;1179755;1097477;1097035;1064209;1074795;1140304

116. Riboflavin synthase, EC 2.5.1.9
   6,7-dimethyl-8-(1-D-ribityl)lumazine => Riboflavin + 5-amino-6-(D-ribitylamino)uracil  (cytoplasm)
   Genes: 1140178;1097125;1097199;1160808;1147898;1067096;1039212;1113429;1113428;1113427;1129075;1129074;1129076;1179625;1155241;1188604;49922;1077709;1097163;1077416;1147900;1147899;1168637

117. Formate oxidase
   Formate + Oxygen => Carbon dioxide + Hydrogen peroxide  (cytoplasm)
   Genes: 1210641;1063256;1086196;40583;1092665;1059631;1153822;1177424;1093257;1138027;1062130;44543;1092842;1062803;1134312;1151298;1210645;1065817;1086271;1086488;1210643;1079671;1134313;40584;1173577

118. Lactoylglutathione lyase (glyoxylase I), EC 4.4.1.5
   Methylglyoxal + Glutathione <=> S-D-Lactoylglutathione  (cytoplasm)
   Genes: 1187812;1127594;1127593;1127596;1127595;1160283;1111949;1035461;1111950;1111947;1111948;1147280;38904;1147281;1178551;1139127;1154498;1095368;1096082;1078541;1077285;1095608;1095887;1068477;1067167;1167889 or 1073945;1140996;1097810;1073711;37996;1180475;1098004 or 1165328;1135815;1214768;1060282;1122137;1106500;1088104;1158493;1152203;1214771;1175146;1185120;1175147;52241;1214773

119. Hydroxyacylglutathione hydrolase (glyoxylase II), EC 3.1.2.6
   Water + S-D-Lactoylglutathione => D-Lactate + Glutathione  (cytoplasm)
   Genes: 1156430;1149479;1181672;1203217;1116321;1116320;41955;1072187;1074002;1081127;1081159;1100717;1100716;1170620;1181671;1003931;1170619;184532;1131441 or 1126991;1126990;1187489;1222837;1167583;1222839;1160095;1222841;214187;1094661;1094544;1094092;1178105;1138695;1111342;1111341;1154236;1111343;1072356;1072968;1074726;1147003;1126989

120. Acetyl-CoA carboxylase (ACC) / biotin carboxylase, EC 6.4.1.2
   Acetyl coenzyme A + Carboxybiotin-carboxyl-carrier protein + Vacuolar protons => Biotin-carboxyl-carrier protein + Malonyl coenzyme A  (cytoplasm)
   Genes: 1163570;1133501;1208746;1183276;1072379;1208743;1085906;1074827;1172757;56715;1103647;1103648;1085664;1119265;1119264;1150826;1157450;1208745

121. Biotin carboxylase, EC 6.3.4.14
   ATP + Biotin-carboxyl-carrier protein + Carbon dioxide + Water => ADP + Carboxybiotin-carboxyl-carrier protein + Vacuolar protons + Orthophosphate  (cytoplasm)
   Genes: 1163570;1133501;1208746;1183276;1072379;1208743;1085906;1074827;1172757;56715;1103647;1103648;1085664;1119265;1119264;1150826;1157450;1208745

122. 3-oxoacyl-[acyl-carrier-protein] synthase, EC 2.3.1.41
   Dodecanoyl-[acyl-carrier protein] + Vacuolar protons + Malonyl-[acyl-carrier protein] => Acyl-carrier protein + 3-oxotetradecanoyl-[acyl-carrier protein] + Carbon dioxide  (cytoplasm)
   Genes: 1202249;1068695;1170261;1149242;1131095;1080879;1080811;1063778;41604;1073498;1081781 or 1216386;1175815;1165857;1136456;1216384;1088302;1123204;1063415;1107568;55650;1158848;1152616;1216385;1123205;1089024;1216387;1069195;1088295;1061333;1123206;1107569;1107570;1185674

123. Malonyl transferase, EC 2.3.1.39
   Acyl-carrier protein + Malonyl coenzyme A => Coenzyme A + Malonyl-[acyl-carrier protein]  (cytoplasm)
   Genes: 1126050;1221234;1110410;1094678;1167113;1138141;1063297;190484

124. 3-oxoacyl-[acyl-carrier-protein] synthase, EC 2.3.1.41
   Acetyl-[acyl-carrier protein] + Malonyl-[acyl-carrier protein] => Acetoacetyl [acyl-carrier protein] + Acyl-carrier protein + Carbon dioxide  (cytoplasm)
   Genes: 1202249;1068695;1170261;1149242;1131095;1080879;1080811;1063778;41604;1073498;1081781 or 1216386;1175815;1165857;1136456;1216384;1088302;1123204;1063415;1107568;55650;1158848;1152616;1216385;1123205;1089024;1216387;1069195;1088295;1061333;1123206;1107569;1107570;1185674

125. 3-oxoacyl-[acyl-carrier-protein] reductase, EC 1.1.1.100
   Acetoacetyl [acyl-carrier protein] + NADPH => 3-hydroxybutanoyl-[acyl-carrier protein] + NADP+  (cytoplasm)
   Genes: 1203725;1131602;1116587;1116585;1116586;44744;1181813;1156518;1170793;1149586;1081977;1082079;1100982;1069612;1100983;1100981;1075671;1082259;1075491;1162187 or 41566;1170222;1081336;1081375;1131061;1068544;1059148;1149210 or 1181698;1203311;1170649;1162081;1131466;1116369;1116370;1203313;185180;1100766;1100765;1203312;1081290;1116368;1068152;1100764;1081262;1081308;1062161;1066474 or 1149811;46836;1171128;1084947;1172459;189865;1150607;1085037;1084296;1133209;1079600;1079598;1079100;1131917 or 1072134;1082859;1082304;1172030;1118108;1102499;1157078;1102501;1102500;35566;1118110;1182757;1163063;1150303;1132783;1009227;1118109;1074003;1073319;1078338;1093906;1187206;1154042;1159930;1126447;50499;1177768;1126445;1221924;1093801;1110801;1075049;1126446;1094387;1221926;1062092;1138373;1110802;1110803;1083192 or 1179247;1155017;187349;1155018;187979;1179248;1139817 or 1186739;1093694;1109849;1125488;1061640;1153675;1159620;1220201;1137828;1166877;1093037;1220197;1067793;1109852;1125489;1125486;1125487;1109851;1109850;45652;1029754;1092850;1093654;49639;1172849;1150881;1078342;1077192;1177212 or 1229455;1155806;1229451;1169522;1141278;37709;1189538;1180764;1229461;1229457;1141279;47218;1169523;1189539;1229465;1180765;1161274 or 1167760;1138978;1178391;1187676;124830;1095312;1059711;1127314;1111667 or 1203674;1170776;1156507;1181798;1149573;1157210;1172292;1207484;1182957;1084849;1084245;1084349;1118530;1118531;1118529;1150475;1079128;1079124;1079610;1162173;1131586;1207485;1163259;1133037;124656

126. Fatty-acid synthase, EC 2.3.1.85
   3-hydroxybutanoyl-[acyl-carrier protein] => But-2-enoyl-[acyl-carrier protein] + Water  (cytoplasm)
   Genes: 1083280;1116850;1156616;1204278;1059536;1162320;1131820;1101241;1149723;1181958;1062682;1084119;1171020;1101242;1065947;55511;1204272;1083674;1130576;1169717;1080533;1068070;1079714;1064326;188253;1068052;1079866;1101240;1116848;1142282;1116849 and 1141260;1180746;1114696;1161264;1076005;1130347;1098690;1229415;1189527;1229417;1155791;1229411;1098653;1130346;1075070;1114695;1130345;1229409;1114694;1098798;1078081;47227;1169511 and 1133233;1163355;1207845;1157282;1172482;1103114;1118730;1183048;1207844;1150625;1075366;189622;1118729;1084774;1077344;1103115;1084817;1084370;1071777

127. Enoyl-ACP reductase, EC 1.3.1.9
   But-2-enoyl-[acyl-carrier protein] + NADPH => Butanoyl-[acyl-carrier protein] + NADP+  (cytoplasm)
   Genes: 1124706;1137342;1109065;1109066;1027928;1159354;1166510;1109064;1153313;1186360;1176714;1146027;1124708;56395;1124707;1091721;1079585;1091406;1079383;1091056;1079581;1027930;1027929;1146026 or 1167285;1154018;1126378;1110734;1110735;1110733;1094242;1094252;190311;1146734;1032100;1093785;1138336;1187171;1126379;1159906;1177729;1072051;1073870;1071931;1126377 or 1134866;1174157;209754;1164540;1016895;1120858;1120859;1120860;1105221;1105222;1151650;1105220;1184294;1158036;1144192;1087394;1087816;1087727;1065277;1068898;1066944

128. 3-oxoacyl-[acyl-carrier-protein] synthase, EC 2.3.1.41
   Butanoyl-[acyl-carrier protein] + Malonyl-[acyl-carrier protein] => Acyl-carrier protein + 3-oxohexanoyl-[acyl-carrier protein] + Carbon dioxide  (cytoplasm)
   Genes: 1202249;1068695;1170261;1149242;1131095;1080879;1080811;1063778;41604;1073498;1081781 or 1216386;1175815;1165857;1136456;1216384;1088302;1123204;1063415;1107568;55650;1158848;1152616;1216385;1123205;1089024;1216387;1069195;1088295;1061333;1123206;1107569;1107570;1185674

129. [ACP]acetyltransferase, EC 2.3.1.38
   Acetyl coenzyme A + Acyl-carrier protein => Acetyl-[acyl-carrier protein] + Coenzyme A  (cytoplasm)
   Genes: 1133232;1207842;1103113;1118726;1183047;1172481;1084814;1157281;1207838;1150623;1070523;1118728;1084991;1207840;1103112;1073596;1084359;43740;1077073;1103111;1207836;1118727;1163354

130. Fatty-acid synthase, EC 2.3.1.85
   Acetyl-[acyl-carrier protein] + Malonyl-[acyl-carrier protein] + 2 NADPH => Acyl-carrier protein + Butanoyl-[acyl-carrier protein] + Carbon dioxide + Water + 2 NADP+  (cytoplasm)
   Genes: 1083280;1116850;1156616;1204278;1059536;1162320;1131820;1101241;1149723;1181958;1062682;1084119;1171020;1101242;1065947;55511;1204272;1083674;1130576;1169717;1080533;1068070;1079714;1064326;188253;1068052;1079866;1101240;1116848;1142282;1116849 and 1141260;1180746;1114696;1161264;1076005;1130347;1098690;1229415;1189527;1229417;1155791;1229411;1098653;1130346;1075070;1114695;1130345;1229409;1114694;1098798;1078081;47227;1169511 and 1133233;1163355;1207845;1157282;1172482;1103114;1118730;1183048;1207844;1150625;1075366;189622;1118729;1084774;1077344;1103115;1084817;1084370;1071777

131. [ACP]acetyltransferase, EC 2.3.1.38
   Acyl-carrier protein + Propanoyl-CoA => Coenzyme A + Propanoyl-[acyl-carrier protein]  (cytoplasm)
   Genes: 1133232;1207842;1103113;1118726;1183047;1172481;1084814;1157281;1207838;1150623;1070523;1118728;1084991;1207840;1103112;1073596;1084359;43740;1077073;1103111;1207836;1118727;1163354

132. 3-oxoacyl-[acyl-carrier-protein] synthase, EC 2.3.1.41
   Malonyl-[acyl-carrier protein] + Propanoyl-[acyl-carrier protein] => Acyl-carrier protein + 3-oxopentanoyl-[acyl-carrier protein] + Carbon dioxide  (cytoplasm)
   Genes: 1202249;1068695;1170261;1149242;1131095;1080879;1080811;1063778;41604;1073498;1081781 or 1216386;1175815;1165857;1136456;1216384;1088302;1123204;1063415;1107568;55650;1158848;1152616;1216385;1123205;1089024;1216387;1069195;1088295;1061333;1123206;1107569;1107570;1185674

133. [ACP]acetyltransferase, EC 2.3.1.38
   Butanoyl-[acyl-carrier protein] + Coenzyme A <=> Acyl-carrier protein + Butanoyl-CoA  (cytoplasm)
   Genes: 1133232;1207842;1103113;1118726;1183047;1172481;1084814;1157281;1207838;1150623;1070523;1118728;1084991;1207840;1103112;1073596;1084359;43740;1077073;1103111;1207836;1118727;1163354

134. [ACP]acetyltransferase, EC 2.3.1.38
   Hexanoyl-[acyl-carrier protein] + Coenzyme A <=> Acyl-carrier protein + Hexanoyl-CoA  (cytoplasm)
   Genes: 1133232;1207842;1103113;1118726;1183047;1172481;1084814;1157281;1207838;1150623;1070523;1118728;1084991;1207840;1103112;1073596;1084359;43740;1077073;1103111;1207836;1118727;1163354

135. [ACP]acetyltransferase, EC 2.3.1.38
   Octanoyl-[acyl-carrier protein] + Coenzyme A <=> Acyl-carrier protein + Octanoyl-CoA  (cytoplasm)
   Genes: 1133232;1207842;1103113;1118726;1183047;1172481;1084814;1157281;1207838;1150623;1070523;1118728;1084991;1207840;1103112;1073596;1084359;43740;1077073;1103111;1207836;1118727;1163354

136. [ACP]acetyltransferase, EC 2.3.1.38
   Decanoyl-[acyl-carrier protein] + Coenzyme A <=> Acyl-carrier protein + Decanoyl-CoA  (cytoplasm)
   Genes: 1133232;1207842;1103113;1118726;1183047;1172481;1084814;1157281;1207838;1150623;1070523;1118728;1084991;1207840;1103112;1073596;1084359;43740;1077073;1103111;1207836;1118727;1163354

137. [ACP]acetyltransferase, EC 2.3.1.38
   Dodecanoyl-[acyl-carrier protein] + Coenzyme A <=> Acyl-carrier protein + Dodecanoyl-CoA  (cytoplasm)
   Genes: 1133232;1207842;1103113;1118726;1183047;1172481;1084814;1157281;1207838;1150623;1070523;1118728;1084991;1207840;1103112;1073596;1084359;43740;1077073;1103111;1207836;1118727;1163354

138. [ACP]acetyltransferase, EC 2.3.1.38
   Tetradecanoyl-[acyl-carrier protein] + Coenzyme A <=> Acyl-carrier protein + Tetradecanoyl-CoA  (cytoplasm)
   Genes: 1133232;1207842;1103113;1118726;1183047;1172481;1084814;1157281;1207838;1150623;1070523;1118728;1084991;1207840;1103112;1073596;1084359;43740;1077073;1103111;1207836;1118727;1163354

139. [ACP]acetyltransferase, EC 2.3.1.38
   Tetradecenoyl-[acyl-carrier protein] + Coenzyme A <=> Acyl-carrier protein + Tetradecenoyl-CoA  (cytoplasm)
   Genes: 1133232;1207842;1103113;1118726;1183047;1172481;1084814;1157281;1207838;1150623;1070523;1118728;1084991;1207840;1103112;1073596;1084359;43740;1077073;1103111;1207836;1118727;1163354

140. [ACP]acetyltransferase, EC 2.3.1.38
   Pentadecanoic acid-[acyl-carrier protein] + Coenzyme A <=> Acyl-carrier protein + Pentadecanoyl-CoA  (cytoplasm)
   Genes: 1133232;1207842;1103113;1118726;1183047;1172481;1084814;1157281;1207838;1150623;1070523;1118728;1084991;1207840;1103112;1073596;1084359;43740;1077073;1103111;1207836;1118727;1163354

141. [ACP]acetyltransferase, EC 2.3.1.38
   Hexadecanoyl-[acyl-carrier protein] + Coenzyme A <=> Acyl-carrier protein + Hexadecanoyl-CoA  (cytoplasm)
   Genes: 1133232;1207842;1103113;1118726;1183047;1172481;1084814;1157281;1207838;1150623;1070523;1118728;1084991;1207840;1103112;1073596;1084359;43740;1077073;1103111;1207836;1118727;1163354

142. [ACP]acetyltransferase, EC 2.3.1.38
   Palmitoyl-[acyl-carrier protein] + Coenzyme A <=> Acyl-carrier protein + Hexadecenoyl-CoA  (cytoplasm)
   Genes: 1133232;1207842;1103113;1118726;1183047;1172481;1084814;1157281;1207838;1150623;1070523;1118728;1084991;1207840;1103112;1073596;1084359;43740;1077073;1103111;1207836;1118727;1163354

143. [ACP]acetyltransferase, EC 2.3.1.38
   Hexadecadienoyl-[acyl-carrier protein] + Coenzyme A <=> Acyl-carrier protein + Hexadecadienoyl-CoA  (cytoplasm)
   Genes: 1133232;1207842;1103113;1118726;1183047;1172481;1084814;1157281;1207838;1150623;1070523;1118728;1084991;1207840;1103112;1073596;1084359;43740;1077073;1103111;1207836;1118727;1163354

144. [ACP]acetyltransferase, EC 2.3.1.38
   Heptadecanoic acid-[acyl-carrier protein] + Coenzyme A <=> Acyl-carrier protein + Heptadecanoyl-CoA  (cytoplasm)
   Genes: 1133232;1207842;1103113;1118726;1183047;1172481;1084814;1157281;1207838;1150623;1070523;1118728;1084991;1207840;1103112;1073596;1084359;43740;1077073;1103111;1207836;1118727;1163354

145. [ACP]acetyltransferase, EC 2.3.1.38
   Heptadecenoyl-[acyl-carrier protein] + Coenzyme A <=> Acyl-carrier protein + Heptadecenoyl-CoA  (cytoplasm)
   Genes: 1133232;1207842;1103113;1118726;1183047;1172481;1084814;1157281;1207838;1150623;1070523;1118728;1084991;1207840;1103112;1073596;1084359;43740;1077073;1103111;1207836;1118727;1163354

146. [ACP]acetyltransferase, EC 2.3.1.38
   Octadecanoyl-[acyl-carrier protein] + Coenzyme A <=> Acyl-carrier protein + Octadecanoyl-CoA  (cytoplasm)
   Genes: 1133232;1207842;1103113;1118726;1183047;1172481;1084814;1157281;1207838;1150623;1070523;1118728;1084991;1207840;1103112;1073596;1084359;43740;1077073;1103111;1207836;1118727;1163354

147. [ACP]acetyltransferase, EC 2.3.1.38
   Octadecenoyl-[acyl-carrier protein] + Coenzyme A <=> Acyl-carrier protein + Octadecenoyl-CoA  (cytoplasm)
   Genes: 1133232;1207842;1103113;1118726;1183047;1172481;1084814;1157281;1207838;1150623;1070523;1118728;1084991;1207840;1103112;1073596;1084359;43740;1077073;1103111;1207836;1118727;1163354

148. [ACP]acetyltransferase, EC 2.3.1.38
   Octadecadienoyl-[acyl-carrier protein] + Coenzyme A <=> Acyl-carrier protein + Octadecadienoyl-CoA  (cytoplasm)
   Genes: 1133232;1207842;1103113;1118726;1183047;1172481;1084814;1157281;1207838;1150623;1070523;1118728;1084991;1207840;1103112;1073596;1084359;43740;1077073;1103111;1207836;1118727;1163354

149. [ACP]acetyltransferase, EC 2.3.1.38
   Octadecatrienoic acid-[acyl-carrier protein] + Coenzyme A <=> Acyl-carrier protein + Octadecatrienoyl-CoA  (cytoplasm)
   Genes: 1133232;1207842;1103113;1118726;1183047;1172481;1084814;1157281;1207838;1150623;1070523;1118728;1084991;1207840;1103112;1073596;1084359;43740;1077073;1103111;1207836;1118727;1163354

150. [ACP]acetyltransferase, EC 2.3.1.38
   Nonadecanoyl-[acyl-carrier protein] + Coenzyme A <=> Acyl-carrier protein + Nonadecanoyl-CoA  (cytoplasm)
   Genes: 1133232;1207842;1103113;1118726;1183047;1172481;1084814;1157281;1207838;1150623;1070523;1118728;1084991;1207840;1103112;1073596;1084359;43740;1077073;1103111;1207836;1118727;1163354

151. [ACP]acetyltransferase, EC 2.3.1.38
   Nonadecenoyl-[acyl-carrier protein] + Coenzyme A <=> Acyl-carrier protein + Nonadecenoyl-CoA  (cytoplasm)
   Genes: 1133232;1207842;1103113;1118726;1183047;1172481;1084814;1157281;1207838;1150623;1070523;1118728;1084991;1207840;1103112;1073596;1084359;43740;1077073;1103111;1207836;1118727;1163354

152. [ACP]acetyltransferase, EC 2.3.1.38
   Nonadecadienoyl-[acyl-carrier protein] + Coenzyme A <=> Acyl-carrier protein + Nonadecadienoyl-CoA  (cytoplasm)
   Genes: 1133232;1207842;1103113;1118726;1183047;1172481;1084814;1157281;1207838;1150623;1070523;1118728;1084991;1207840;1103112;1073596;1084359;43740;1077073;1103111;1207836;1118727;1163354

153. [ACP]acetyltransferase, EC 2.3.1.38
   Eicosanoyl-[acyl-carrier protein] + Coenzyme A <=> Acyl-carrier protein + Eicosanoyl-CoA  (cytoplasm)
   Genes: 1133232;1207842;1103113;1118726;1183047;1172481;1084814;1157281;1207838;1150623;1070523;1118728;1084991;1207840;1103112;1073596;1084359;43740;1077073;1103111;1207836;1118727;1163354

154. Carnitine O-acetyltransferase, EC 2.3.1.7
   Eicosanoyl-CoA + Carnitine <=> Eicosanoyl-carnitine + Coenzyme A  (cytoplasm)
   Genes: 1161001;1180160;1098718;1140687;1113976;1155449;1071887;1129627;1129626;1129625;1189075;1113978;1169072;1113977;1041637;198577;1071518;1098691;1099062;1069372;1148337;1148336

155. Carnitine O-acetyltransferase, EC 2.3.1.7
   Nonadecadienoyl-CoA + Carnitine <=> Nonadecadienoyl-carnitine + Coenzyme A  (cytoplasm)
   Genes: 1161001;1180160;1098718;1140687;1113976;1155449;1071887;1129627;1129626;1129625;1189075;1113978;1169072;1113977;1041637;198577;1071518;1098691;1099062;1069372;1148337;1148336

156. Carnitine O-acetyltransferase, EC 2.3.1.7
   Nonadecenoyl-CoA + Carnitine <=> Nonadecenoyl-carnitine + Coenzyme A  (cytoplasm)
   Genes: 1161001;1180160;1098718;1140687;1113976;1155449;1071887;1129627;1129626;1129625;1189075;1113978;1169072;1113977;1041637;198577;1071518;1098691;1099062;1069372;1148337;1148336

157. Carnitine O-acetyltransferase, EC 2.3.1.7
   Nonadecanoyl-CoA + Carnitine <=> Nonadecanoyl-carnitine + Coenzyme A  (cytoplasm)
   Genes: 1161001;1180160;1098718;1140687;1113976;1155449;1071887;1129627;1129626;1129625;1189075;1113978;1169072;1113977;1041637;198577;1071518;1098691;1099062;1069372;1148337;1148336

158. Carnitine O-acetyltransferase, EC 2.3.1.7
   Octadecatrienoyl-CoA + Carnitine <=> Octadecatrienoyl-carnitine + Coenzyme A  (cytoplasm)
   Genes: 1161001;1180160;1098718;1140687;1113976;1155449;1071887;1129627;1129626;1129625;1189075;1113978;1169072;1113977;1041637;198577;1071518;1098691;1099062;1069372;1148337;1148336

159. Carnitine O-acetyltransferase, EC 2.3.1.7
   Octadecadienoyl-CoA + Carnitine <=> Octadecadienoyl-carnitine + Coenzyme A  (cytoplasm)
   Genes: 1161001;1180160;1098718;1140687;1113976;1155449;1071887;1129627;1129626;1129625;1189075;1113978;1169072;1113977;1041637;198577;1071518;1098691;1099062;1069372;1148337;1148336

160. Carnitine O-acetyltransferase, EC 2.3.1.7
   Octadecenoyl-CoA + Carnitine <=> Octadecenoyl-carnitine + Coenzyme A  (cytoplasm)
   Genes: 1161001;1180160;1098718;1140687;1113976;1155449;1071887;1129627;1129626;1129625;1189075;1113978;1169072;1113977;1041637;198577;1071518;1098691;1099062;1069372;1148337;1148336

161. Ceramide synthase, EC 2.3.1.24
   Octadecenoyl-CoA + Phytosphingosine(C18) => Cerebrin 1 (C18 phytosphingosin and C18:1 fatty acid) + Coenzyme A  (cytoplasm)
   Genes: 1111699;1160202;1095270;1066310;1223532;1187691;1111701;1138996;1096293;52868;1127346;1127347;1127348;1111700;1154405;1067609;1167774;1178411;1096249;1077775

162. Artificial reaction
   0.25 Cerebrin 1 (C18 phytosphingosin and C18:0 fatty acid) + 0.25 Cerebrin 1 (C18 phytosphingosin and C18:1 fatty acid) + 0.25 Cerebrin 1 (C20 phytosphingosin and C18:0 fatty acid) + 0.25 Cerebrin 1 (C20 phytosphingosin and C18:1 fatty acid) => Cerebrin 1 (Mixture of C18 and C20 phytosphingosin)  (cytoplasm)

163. Artificial reaction
   0.000223 Myristic acid [cytoplasm] + 0.00148 Palmitate [cytoplasm] + 0.000245 Stearate [cytoplasm] + 0.001678 Octadecenoate; Oleic acid [cytoplasm] + 0.001664 Octadecadienoate; Linoleic acid [cytoplasm] + 4.7e-05 Octadecatrienoate; α-linolenic acid [cytoplasm] + 3e-05 Cerebrin 1 (Mixture of C18 and C20 phytosphingosin) [cytoplasm] + 3.1e-05 Cerebrin 2 (Mixture of C18 and C20 sphingosin) [cytoplasm] + 0.001746 Cardiolipin [mitochondria] + 0.001009 Diacylglycerol [cytoplasm] + 0.007859 Digalactosyl-diacylglycerol [cytoplasm] + 0.010038 Ergosterolester [cytoplasm] + 0.034062 Ergosterol [cytoplasm] + 2.5e-05 Galactosylceramide (Mixture between GALCERA and GALCERB) [cytoplasm] + 2.4e-05 Glucocerebroside [cytoplasm] + 2.4e-05 Glucocerebroside 2 [cytoplasm] + 0.008912 Monoacylglycerol [cytoplasm] + 0.012374 Monoglucosyloxyoctadecenoic acid [cytoplasm] + 0.030053 Monogalactosyl-diacylglycerol [cytoplasm] + 0.015312 Phosphatidylcholine [cytoplasm] + 0.034807 Phosphatidylethanolamine [cytoplasm] + 0.000359 Phosphatidylserine [cytoplasm] + 0.010083 Triacylglycerol [cytoplasm] + 5e-06 Trigalactosyldimannosylinositol-P-ceramide [cytoplasm] => Artificial metabolite. The metabolites found in the biomass. Measured in grams [cytoplasm]

164. Artificial reaction
   61 ATP + 0.38 Cellwall (1 g dry cellwall) + 0.00244 Deoxyribonucleic acid + 61 Water + Artificial metabolite. The metabolites found in the biomass. Measured in grams + Artificial metabolite. A group of small molecules found in the biomass + 0.263 Protein + 0.01814 Ribonucleic acid => 61 ADP + 61 Orthophosphate + A. niger biomass  (cytoplasm)

165. Ceramide synthase, EC 2.3.1.24
   Octadecenoyl-CoA + Phytosphingosine(C20) => Cerebrin 1 (C20 phytosphingosin and C18:1 fatty acid) + Coenzyme A  (cytoplasm)
   Genes: 1111699;1160202;1095270;1066310;1223532;1187691;1111701;1138996;1096293;52868;1127346;1127347;1127348;1111700;1154405;1067609;1167774;1178411;1096249;1077775

166. Ceramide synthase, EC 2.3.1.24
   Octadecenoyl-CoA + Sphinganine(C18) => Cerebrin 2 (C18 sphinganine and C18:1 fatty acid) + Coenzyme A  (cytoplasm)
   Genes: 1111699;1160202;1095270;1066310;1223532;1187691;1111701;1138996;1096293;52868;1127346;1127347;1127348;1111700;1154405;1067609;1167774;1178411;1096249;1077775

167. Artificial reaction
   0.25 Cerebrin 2 (C18 sphinganine and C18:0 fatty acid) + 0.25 Cerebrin 2 (C18 sphinganine and C18:1 fatty acid) + 0.25 Cerebrin 2 (C20 sphinganine and C18:0 fatty acid) + 0.25 Cerebrin 2 (C20 sphinganine and C18:1 fatty acid) => Cerebrin 2 (Mixture of C18 and C20 sphingosin)  (cytoplasm)

168. IPC synthase, mannosyl diphosphorylinositol ceramide synthase, EC 2.-.-.-
   Cerebrin 2 (Mixture of C18 and C20 sphingosin) + 1-Phosphatidyl-D-myo-inositol => Water + Inositol phosphorylceramide  (cytoplasm)

169. MIPC synthase
   GDP-mannose + Inositol phosphorylceramide + GDP-mannose => GDP + Mannose-inositol-P-ceramide  (cytoplasm)
   Genes: 1104306;1086897;1013942;1104305;1183666;1134079;1119935;1119936;1119934;1163947;210021;1173335;1086774;1086744;1151178;1157680;1078376;1071040;1076131;1143700;1104307 and 1070048;1073797;1172271;1182941;189424;1118492;1118493;1150460;1157199;1010128;1084717;1084581;1102880;1102881;1143123;1143124;1133017;1163244 and 1148797;43578;1079957;1062883;1169574;1130445

170. MIPC synthase
   GDP-mannose + Mannose-inositol-P-ceramide + GDP-mannose => Di-mannosyl-inositol-P-ceramide + GDP  (cytoplasm)
   Genes: 1104306;1086897;1013942;1104305;1183666;1134079;1119935;1119936;1119934;1163947;210021;1173335;1086774;1086744;1151178;1157680;1078376;1071040;1076131;1143700;1104307 and 1070048;1073797;1172271;1182941;189424;1118492;1118493;1150460;1157199;1010128;1084717;1084581;1102880;1102881;1143123;1143124;1133017;1163244 and 1148797;43578;1079957;1062883;1169574;1130445

171. Galactosyltransferase, EC 2.4.1.-
   Di-mannosyl-inositol-P-ceramide + UDP-galactose (pyranose) => Galactosyl-Dimannosyl-inositol-P-ceramide + UDP  (cytoplasm)
   Genes: 1182599;1132584;1206325;1162911;170454;1171821

172. Galactosyltransferase, EC 2.4.1.-
   Galactosyl-Dimannosyl-inositol-P-ceramide + UDP-galactose (pyranose) => Digalactosyl-dimannosyl-inositol-P-ceramide + UDP  (cytoplasm)
   Genes: 1182599;1132584;1206325;1162911;170454;1171821

173. Galactosyltransferase, EC 2.4.1.-
   Digalactosyl-dimannosyl-inositol-P-ceramide + UDP-galactose (pyranose) => Trigalactosyldimannosylinositol-P-ceramide + UDP  (cytoplasm)
   Genes: 1182599;1132584;1206325;1162911;170454;1171821

174. 2-hydroxyacylsphingosine 1-beta-galactosyltransferase, EC 2.4.1.45
   Cerebrin 2 (C18 sphinganine and C18:1 fatty acid) + UDP-galactose (pyranose) => Galactosylceramide(Comp. B) + UDP  (cytoplasm)
   Genes: 1222952;1187523;45922;1167617;1138754;1222950;1094842;1076051;1222959;1222956;1094849;1060393;1094917;1127036;1127035;1127037;1160108;1111387;1094958;1094955;1154261;1077936;1074148;1111388;1111389;1078509;1178164

175. Artifical reaction
   0.5 Galactosylceramide(Comp. A) + 0.5 Galactosylceramide(Comp. B) => Galactosylceramide (Mixture between GALCERA and GALCERB)  (cytoplasm)

176. Dihydroceramide desaturase, EC 1.14.19.17
   Cerebrin 2 (C18 sphinganine and C18:1 fatty acid) + 2 Vacuolar protons + Oxygen => 2 Water + Cerebrin 3 (C18 sphingosine and C18:1 fatty acid)  (cytoplasm)
   Genes: 1167202;1159858;1177634;1221551;54630;1110553;1110554;1110555;1126196;1153967;1187082;1126194;1126195;1031642;1221545;1177633;1159857;1153966;1187081;1076851;1093931;1094834;1126192;1126191;1126193;1094032;1093991;1221544;213277;1094813;1065141;1059006;1093997;1075778;1072272;1070496;1110551;1110550;1110552;1146650;1138242

177. Ceramide synthase, EC 2.3.1.24
   Octadecenoyl-CoA + Sphinganine(C20) => Cerebrin 2 (C20 sphinganine and C18:1 fatty acid) + Coenzyme A  (cytoplasm)
   Genes: 1111699;1160202;1095270;1066310;1223532;1187691;1111701;1138996;1096293;52868;1127346;1127347;1127348;1111700;1154405;1067609;1167774;1178411;1096249;1077775

178. Dihydroceramide desaturase, EC 1.14.19.17
   Cerebrin 2 (C20 sphinganine and C18:1 fatty acid) + 2 Vacuolar protons + Oxygen => 2 Water + Cerebrin 3 (C20 sphingosine and C18:1 fatty acid)  (cytoplasm)
   Genes: 1167202;1159858;1177634;1221551;54630;1110553;1110554;1110555;1126196;1153967;1187082;1126194;1126195;1031642;1221545;1177633;1159857;1153966;1187081;1076851;1093931;1094834;1126192;1126191;1126193;1094032;1093991;1221544;213277;1094813;1065141;1059006;1093997;1075778;1072272;1070496;1110551;1110550;1110552;1146650;1138242

179. Ceramide synthase, EC 2.3.1.24
   Octadecenoyl-CoA + Sphinganine(C19:1) => Cerebroside 2 + Coenzyme A  (cytoplasm)
   Genes: 1111699;1160202;1095270;1066310;1223532;1187691;1111701;1138996;1096293;52868;1127346;1127347;1127348;1111700;1154405;1067609;1167774;1178411;1096249;1077775

180. 2-hydroxyacylsphingosine 1-beta-glucosyltransferase, EC 2.4.1.80
   Cerebroside 2 + UDPglucose => Glucocerebroside 2 + UDP  (cytoplasm)
   Genes: 1174167;1105226;1087930;1184303;1120862;1151652;1212044;1158038;209752;1069191;1087703;1212045;1075298;1074918;1105224;1120863;1134873;1087667;1212047;1164546;1105225;1120864;1212049

181. lipid galactosyltransferase, EC 2.4.1.-
   Octadecenoyl-CoA + Water + UDPglucose <=> Coenzyme A + Monoglucosyloxyoctadecenoic acid + UDP  (cytoplasm)

182. Oxidation of C180COA
   Octadecenoyl-CoA + NADPH + Oxygen => Water + NADP+ + 2-hydroxy octadecenoyl-CoA  (cytoplasm)

183. Ceramide synthase
   Sphinganine(C18) + 2-hydroxy octadecenoyl-CoA <=> Coenzyme A + Cerebrin 2 (C18 sphinganine and a 2-hydroxy C18:1 fatty acid)  (cytoplasm)

184. 2-hydroxyacylsphingosine 1-beta-galactosyltransferase, EC 2.4.1.45
   UDP-galactose (pyranose) + Cerebrin 2 (C18 sphinganine and a 2-hydroxy C18:1 fatty acid) <=> UDP + Galactosylceramide (C18 sphinganine and 2-hydroxy C18:1 fatty acid)  (cytoplasm)
   Genes: 1222952;1187523;45922;1167617;1138754;1222950;1094842;1076051;1222959;1222956;1094849;1060393;1094917;1127036;1127035;1127037;1160108;1111387;1094958;1094955;1154261;1077936;1074148;1111388;1111389;1078509;1178164

185. Dihydroceramide desaturase, EC 1.14.19.17
   2 Vacuolar protons + Oxygen + Cerebrin 2 (C18 sphinganine and a 2-hydroxy C18:1 fatty acid) => 2 Water + Cerebrin 3 (C18 sphingosine and a 2-hydroxy C18:1 fatty acid)  (cytoplasm)
   Genes: 1167202;1159858;1177634;1221551;54630;1110553;1110554;1110555;1126196;1153967;1187082;1126194;1126195;1031642;1221545;1177633;1159857;1153966;1187081;1076851;1093931;1094834;1126192;1126191;1126193;1094032;1093991;1221544;213277;1094813;1065141;1059006;1093997;1075778;1072272;1070496;1110551;1110550;1110552;1146650;1138242

186. 2-hydroxyacylsphingosine 1-beta-galactosyltransferase, EC 2.4.1.45
   UDP-galactose (pyranose) + Cerebrin 3 (C18 sphingosine and a 2-hydroxy C18:1 fatty acid) <=> UDP + Galactosylceramide (C18 sphingosine and 2-hydroxy C18:1 fatty acid)  (cytoplasm)
   Genes: 1222952;1187523;45922;1167617;1138754;1222950;1094842;1076051;1222959;1222956;1094849;1060393;1094917;1127036;1127035;1127037;1160108;1111387;1094958;1094955;1154261;1077936;1074148;1111388;1111389;1078509;1178164

187. Carnitine O-acetyltransferase, EC 2.3.1.7
   Octadecanoyl-CoA + Carnitine <=> Octadecanoyl-carnitine + Coenzyme A  (cytoplasm)
   Genes: 1161001;1180160;1098718;1140687;1113976;1155449;1071887;1129627;1129626;1129625;1189075;1113978;1169072;1113977;1041637;198577;1071518;1098691;1099062;1069372;1148337;1148336

188. Serine C-palmitoyltransferase, EC 2.3.1.50
   Octadecanoyl-CoA + L-Serine => 3-dehydrosphinganine(C20) + Carbon dioxide + Coenzyme A  (cytoplasm)
   Genes: 1072877;1169022;1113933;1113934;1140619;1072256;1129581;1160983;1129580;1180085;1189019;1098200;1129579;1098408;1155427;1227819;1098455;1226518;1078161;1188511;1096968;202464;1128932;1128931;1128933;1113287;1113286;1113285;1168550;1160763;1155189;1076558;1097454;1097607;1179522;1069866;1140078;208165;1113935;1072390;1147821;1147820 or 1098316;207656;1161201;1098394;1069507;1169417;1076396;1141133;1130191;1189430;1130192;1130193;1180618;1229117;1114542;1114540;1155710;1114541;1070770;1043493;1098515

189. 3-dehydrosphinganine reductase, EC 1.1.1.102
   3-dehydrosphinganine(C20) + NADPH => Sphinganine(C20) + NADP+  (cytoplasm)
   Genes: 1171575;1132349;51907

190. Sphingosine hydroxylase/ syringomycin response protein 2
   Sphinganine(C20) + NADPH + Oxygen => Phytosphingosine(C20) + Water + NADP+  (cytoplasm)
   Genes: 1171842;1142868;1182619;1132605;1162930;1008652;51801;1083364;1117813;1102204;1102202;1102203;1082535;1082728;1117811;1117812;1076249;1072567;1070028

191. Ceramide synthase, EC 2.3.1.24
   Octadecanoyl-CoA + Phytosphingosine(C20) => Cerebrin 1 (C20 phytosphingosin and C18:0 fatty acid) + Coenzyme A  (cytoplasm)
   Genes: 1111699;1160202;1095270;1066310;1223532;1187691;1111701;1138996;1096293;52868;1127346;1127347;1127348;1111700;1154405;1067609;1167774;1178411;1096249;1077775

192. Ceramide synthase
   Tetradecanoyl-CoA + Phytosphingosine(C20) => Coenzyme A + Cerebrin 1 (C20 phytosphingosin and C14:0 fatty acid)  (cytoplasm)

193. Ceramide synthase, EC 2.3.1.24
   Octadecanoyl-CoA + Sphinganine(C20) => Cerebrin 2 (C20 sphinganine and C18:0 fatty acid) + Coenzyme A  (cytoplasm)
   Genes: 1111699;1160202;1095270;1066310;1223532;1187691;1111701;1138996;1096293;52868;1127346;1127347;1127348;1111700;1154405;1067609;1167774;1178411;1096249;1077775

194. Dihydroceramide desaturase, EC 1.14.19.17
   Cerebrin 2 (C20 sphinganine and C18:0 fatty acid) + 2 Vacuolar protons + Oxygen => 2 Water + Cerebrin 3 (C20 sphingosine and C18:0 fatty acid)  (cytoplasm)
   Genes: 1167202;1159858;1177634;1221551;54630;1110553;1110554;1110555;1126196;1153967;1187082;1126194;1126195;1031642;1221545;1177633;1159857;1153966;1187081;1076851;1093931;1094834;1126192;1126191;1126193;1094032;1093991;1221544;213277;1094813;1065141;1059006;1093997;1075778;1072272;1070496;1110551;1110550;1110552;1146650;1138242